L-isoleucine biosynthesis in Verticillium nonalfalfae

Class: Amino-acid biosynthesis. Proteins placed by automatic annotation (unreviewed entries).

Sub-pathway: 2-oxobutanoate from L-threonine
Step 1 of 1: threonine ammonia-lyase (EC 4.3.1.19). Genes: D7B24_006162 (A0A3M9YAA1)
  L-threonine = 2-oxobutanoate + NH4(+) [RHEA:22108]

Sub-pathway: L-isoleucine from 2-oxobutanoate
Step 1 of 4: acetolactate synthase (EC 2.2.1.6). Genes: ILV2 (D7B24_009312, A0A3M9Y4J8)
  2 pyruvate + H(+) = (2S)-2-acetolactate + CO2 [RHEA:25249]
Step 2 of 4: ketol-acid reductoisomerase (NADP(+)) (EC 1.1.1.86); ketol-acid reductoisomerase [NAD(P)(+)] (EC 1.1.1.383). Genes: ILV5 (D7B24_007549, A0A3M9Y910)
  (2R)-2,3-dihydroxy-3-methylbutanoate + NADP(+) = (2S)-2-acetolactate + NADPH + H(+) [RHEA:22068]
  (2R,3R)-2,3-dihydroxy-3-methylpentanoate + NADP(+) = (S)-2-ethyl-2-hydroxy-3-oxobutanoate + NADPH + H(+) [RHEA:13493]
Step 3 of 4: dihydroxy-acid dehydratase (EC 4.2.1.9). Genes: D7B24_006953 (A0A3M9Y885), D7B24_001851 (A0A3M9YH14)
  (2R,3R)-2,3-dihydroxy-3-methylpentanoate = (S)-3-methyl-2-oxopentanoate + H2O [RHEA:27694]
  (2R)-2,3-dihydroxy-3-methylbutanoate = 3-methyl-2-oxobutanoate + H2O [RHEA:24809]

Not placed at a step:
Other members. Genes: ILV6 (D7B24_007793, A0A3M9Y6U3)
